L-lysine biosynthesis via DAP pathway in Rhodococcus rhodnii LMG 5362

Class: Amino-acid biosynthesis. Proteins placed by automatic annotation (unreviewed entries).

Sub-pathway: (S)-tetrahydrodipicolinate from L-aspartate
Step 1 of 4: aspartate kinase (EC 2.7.2.4). Genes: Rrhod_0924 (R7WQU2)
  L-aspartate + ATP = 4-phospho-L-aspartate + ADP [RHEA:23776]
Step 2 of 4: aspartate-semialdehyde dehydrogenase (EC 1.2.1.11). Genes: asd (Rrhod_0925, R7WU50)
  L-aspartate 4-semialdehyde + phosphate + NADP(+) = 4-phospho-L-aspartate + NADPH + H(+) [RHEA:24284]
Step 3 of 4: 4-hydroxy-tetrahydrodipicolinate synthase (EC 4.3.3.7). Genes: dapA (Rrhod_1547, R7WP73)
  L-aspartate 4-semialdehyde + pyruvate = (2S,4S)-4-hydroxy-2,3,4,5-tetrahydrodipicolinate + H2O + H(+) [RHEA:34171]
Step 4 of 4: 4-hydroxy-tetrahydrodipicolinate reductase (EC 1.17.1.8). Genes: dapB (Rrhod_1540, R7WP34)
  (S)-2,3,4,5-tetrahydrodipicolinate + NAD(+) + H2O = (2S,4S)-4-hydroxy-2,3,4,5-tetrahydrodipicolinate + NADH + H(+) [RHEA:35323]
  (S)-2,3,4,5-tetrahydrodipicolinate + NADP(+) + H2O = (2S,4S)-4-hydroxy-2,3,4,5-tetrahydrodipicolinate + NADPH + H(+) [RHEA:35331]

Sub-pathway: LL-2,6-diaminopimelate from (S)-tetrahydrodipicolinate (succinylase route)
Step 1 of 3: 2,3,4,5-tetrahydropyridine-2,6-dicarboxylate N-succinyltransferase (EC 2.3.1.117). Genes: dapD (Rrhod_2485, R7WQ43)
  (S)-2,3,4,5-tetrahydrodipicolinate + succinyl-CoA + H2O = (S)-2-succinylamino-6-oxoheptanedioate + CoA [RHEA:17325]

Sub-pathway: DL-2,6-diaminopimelate from LL-2,6-diaminopimelate
Step 1 of 1: diaminopimelate epimerase (EC 5.1.1.7). Genes: dapF (Rrhod_1579, R7WP70)
  (2S,6S)-2,6-diaminopimelate = meso-2,6-diaminopimelate [RHEA:15393]

Sub-pathway: L-lysine from DL-2,6-diaminopimelate
Step 1 of 1: diaminopimelate decarboxylase (EC 4.1.1.20). Genes: lysA (Rrhod_3799, R7WIA9)
  meso-2,6-diaminopimelate + H(+) = L-lysine + CO2 [RHEA:15101]
